A KEGG organism pathway
Organism: Cercocebus atys (sooty mangabey) (Eukaryotes > Animals > Mammals > Primates)
Projected from a reference pathway through KEGG orthologs, so not all of it need apply to this organism.

[Genes]
* MRPL1 (105576836): large subunit ribosomal protein L1 [K02863]
* MRPL10 (105579506): large subunit ribosomal protein L10 [K02864]
* 105590648: large subunit ribosomal protein L10 [K02864]
* 105579262: large subunit ribosomal protein L10Ae [K02865]
* RPL10A (105592869): large subunit ribosomal protein L10Ae [K02865]
* RPL10L (105599030): 60S ribosomal protein L10-like isoform X1 [K02866]
* MRPL11 (105577389): large subunit ribosomal protein L11 [K02867]
* 105584246: large subunit ribosomal protein L11e [K02868]
* RPL11 (105594997): large subunit ribosomal protein L11e [K02868]
* 105592198: 60S ribosomal protein L12 [K02870]
* MRPL13 (105584561): large subunit ribosomal protein L13 [K02871]
* RPL13A (105595291): large subunit ribosomal protein L13Ae [K02872]
* RPL13 (105582797): large subunit ribosomal protein L13e [K02873]
* MRPL14 (105591140): large subunit ribosomal protein L14 [K02874]
* MRPL15 (105592145): large subunit ribosomal protein L15 [K02876]
* RPL15 (105578289): large subunit ribosomal protein L15e [K02877]
* MRPL16 (105573021): large subunit ribosomal protein L16 [K02878]
* MRPL17 (105575036): large subunit ribosomal protein L17 [K02879]
* RPL17 (105592507): large subunit ribosomal protein L17e [K02880]
* MRPL18 (105581325): large subunit ribosomal protein L18 [K02881]
* 105591354: large subunit ribosomal protein L18 [K02881]
* RPL18A (105601680): large subunit ribosomal protein L18Ae [K02882]
* RPL18 (105595247): 60S ribosomal protein L18 [K02883]
* 105601395: 60S ribosomal protein L18-like [K02883]
* MRPL19 (105596880): large subunit ribosomal protein L19 [K02884]
* RPL19 (105579540): large subunit ribosomal protein L19e [K02885]
* MRPL2 (105591503): large subunit ribosomal protein L2 [K02886]
* MRPL20 (105572423): large subunit ribosomal protein L20 [K02887]
* MRPL21 (105577317): large subunit ribosomal protein L21 [K02888]
* 105586975: large subunit ribosomal protein L21e [K02889]
* RPL21 (105597048): large subunit ribosomal protein L21e [K02889]
* MRPL22 (105589931): large subunit ribosomal protein L22 [K02890]
* RPL22 (105580948): large subunit ribosomal protein L22e [K02891]
* RPL22L1 (105586065): large subunit ribosomal protein L22e [K02891]
* 105587365: large subunit ribosomal protein L22e [K02891]
* RPL23A (105591533): large subunit ribosomal protein L23Ae [K02893]
* RPL23 (105579533): large subunit ribosomal protein L23e [K02894]
* MRPL24 (105594533): large subunit ribosomal protein L24 [K02895]
* RPL24 (105597148): large subunit ribosomal protein L24e [K02896]
* RSL24D1 (105601125): large subunit ribosomal protein L24e [K02896]
* 105579977: large subunit ribosomal protein L26e [K02898]
* 105581482: large subunit ribosomal protein L26e [K02898]
* RPL26L1 (105581663): large subunit ribosomal protein L26e [K02898]
* RPL26 (105581842): large subunit ribosomal protein L26e [K02898]
* MRPL27 (105579432): large subunit ribosomal protein L27 [K02899]
* 105580372: large subunit ribosomal protein L27Ae [K02900]
* RPL27A (105587468): large subunit ribosomal protein L27Ae [K02900]
* RPL27 (105579699): large subunit ribosomal protein L27e [K02901]
* MRPL28 (105574539): large subunit ribosomal protein L28 [K02902]
* RPL28 (105582757): large subunit ribosomal protein L28e [K02903]
* MRPL3 (105586447): large subunit ribosomal protein L3 [K02906]
* MRPL30 (105583682): large subunit ribosomal protein L30 [K02907]
* RPL30 (105586515): large subunit ribosomal protein L30e [K02908]
* 105578007: large subunit ribosomal protein L31e [K02910]
* RPL31 (105583666): large subunit ribosomal protein L31e [K02910]
* MRPL32 (105596931): large subunit ribosomal protein L32 [K02911]
* 105598652: large subunit ribosomal protein L32 [K02911]
* RPL32 (105585808): large subunit ribosomal protein L32e [K02912]
* MRPL33 (105578437): large subunit ribosomal protein L33 [K02913]
* MRPL34 (105601662): large subunit ribosomal protein L34 [K02914]
* RPL34 (105571414): large subunit ribosomal protein L34e [K02915]
* MRPL35 (105587668): large subunit ribosomal protein L35 [K02916]
* RPL35A (105575101): large subunit ribosomal protein L35Ae [K02917]
* RPL35 (105576290): large subunit ribosomal protein L35e [K02918]
* MRPL36 (105586000): large subunit ribosomal protein L36 [K02919]
* RPL36 (105591833): 60S ribosomal protein L36 [K02920]
* 105598422: putative 60S ribosomal protein L36-like 1 [K02920]
* RPL37 (105583466): large subunit ribosomal protein L37e [K02922]
* RPL38 (105577775): large subunit ribosomal protein L38e [K02923]
* 105581099: large subunit ribosomal protein L38e [K02923]
* 105594692: large subunit ribosomal protein L39e [K02924]
* RPL39 (105598380): large subunit ribosomal protein L39e [K02924]
* RPL3 (105572954): large subunit ribosomal protein L3e [K02925]
* RPL3L (105573650): large subunit ribosomal protein L3e [K02925]
* MRPL4 (105571282): large subunit ribosomal protein L4 [K02926]
* 105575340: ubiquitin-like [K02927]
* 105578351: ubiquitin-like [K02927]
* 105595668: ubiquitin-like [K02927]
* UBA52 (105601708): ubiquitin-60S ribosomal protein L40 isoform X1 [K02927]
* 105580399: large subunit ribosomal protein L41e [K02928]
* RPL41 (105587309): large subunit ribosomal protein L41e [K02928]
* 105578535: 60S ribosomal protein L36a-like [K02929]
* 105583346: 60S ribosomal protein L36a-like [K02929]
* RPL4 (105601164): large subunit ribosomal protein L4e [K02930]
* 105578604: large subunit ribosomal protein L5e [K02932]
* RPL5 (105589461): large subunit ribosomal protein L5e [K02932]
* 105586523: 60S ribosomal protein L6-like [K02934]
* 105587123: 60S ribosomal protein L6 [K02934]
* MRPL12 (105588599): large subunit ribosomal protein L7/L12 [K02935]
* RPL7A (105580507): 60S ribosomal protein L7a [K02936]
* RPL7 (105585268): large subunit ribosomal protein L7e [K02937]
* RPL8 (105581273): large subunit ribosomal protein L8e [K02938]
* MRPL9 (105590239): large subunit ribosomal protein L9 [K02939]
* RPL9 (105584845): large subunit ribosomal protein L9e [K02940]
* 105583156: large subunit ribosomal protein LP0 [K02941]
* RPLP0 (105590932): large subunit ribosomal protein LP0 [K02941]
* RPLP1 (105600954): large subunit ribosomal protein LP1 [K02942]
* RPLP2 (105577216): large subunit ribosomal protein LP2 [K02943]
* MRPS10 (105591764): small subunit ribosomal protein S10 [K02946]
* MRPS11 (105592427): small subunit ribosomal protein S11 [K02948]
* 105579438: small subunit ribosomal protein S11e [K02949]
* RPS11 (105595292): small subunit ribosomal protein S11e [K02949]
* MRPS12 (105594341): small subunit ribosomal protein S12 [K02950]
* 105589055: small subunit ribosomal protein S13e [K02953]
* RPS13 (105598905): small subunit ribosomal protein S13e [K02953]
* MRPS14 (105597584): small subunit ribosomal protein S14 [K02954]
* 105588765: small subunit ribosomal protein S14e [K02955]
* RPS14 (105589884): small subunit ribosomal protein S14e [K02955]
* MRPS15 (105594756): small subunit ribosomal protein S15 [K02956]
* RPS15A (105586828): small subunit ribosomal protein S15Ae [K02957]
* RPS15 (105591717): small subunit ribosomal protein S15e [K02958]
* 105573919: small subunit ribosomal protein S16e [K02960]
* RPS16 (105594054): small subunit ribosomal protein S16e [K02960]
* MRPS17 (105571989): small subunit ribosomal protein S17 [K02961]
* 105598390: small subunit ribosomal protein S17 [K02961]
* 105578969: 40S ribosomal protein S17-like [K02962]
* MRPS18C (105576793): small subunit ribosomal protein S18 [K02963]
* MRPS18A (105591247): small subunit ribosomal protein S18 [K02963]
* 105592991: small subunit ribosomal protein S18 [K02963]
* RPS18 (105593483): small subunit ribosomal protein S18e [K02964]
* RPS19 (105598035): small subunit ribosomal protein S19e [K02966]
* MRPS2 (105580545): small subunit ribosomal protein S2 [K02967]
* RPS20 (105592154): small subunit ribosomal protein S20e [K02969]
* 105601406: small subunit ribosomal protein S21 [K02970]
* RPS21 (105592359): small subunit ribosomal protein S21e [K02971]
* 105586740: small subunit ribosomal protein S23e [K02973]
* RPS23 (105599274): small subunit ribosomal protein S23e [K02973]
* RPS24 (105597378): small subunit ribosomal protein S24e [K02974]
* 105579130: 40S ribosomal protein S26-like [K02976]
* RPS27A (105576398): ubiquitin-40S ribosomal protein S27a [K02977]
* 105575853: small subunit ribosomal protein S27e [K02978]
* 105591608: small subunit ribosomal protein S27e [K02978]
* RPS27 (105593481): small subunit ribosomal protein S27e [K02978]
* RPS27L (105601050): small subunit ribosomal protein S27e [K02978]
* RPS28 (105593822): small subunit ribosomal protein S28e [K02979]
* 105583116: small subunit ribosomal protein S29e [K02980]
* RPS29 (105599034): small subunit ribosomal protein S29e [K02980]
* RPS2 (105573642): small subunit ribosomal protein S2e [K02981]
* 105576416: small subunit ribosomal protein S2e [K02981]
* FAU (105577455): ubiquitin-like protein fubi and ribosomal protein S30 [K02983]
* RPS3A (105580715): small subunit ribosomal protein S3Ae [K02984]
* 105584058: small subunit ribosomal protein S3Ae [K02984]
* RPS3 (105578730): 40S ribosomal protein S3 [K02985]
* MRPS5 (105583730): small subunit ribosomal protein S5 [K02988]
* RPS5 (105593279): small subunit ribosomal protein S5e [K02989]
* MRPS6 (105575581): small subunit ribosomal protein S6 [K02990]
* 105584014: small subunit ribosomal protein S6e [K02991]
* MRPS7 (105577733): small subunit ribosomal protein S7 [K02992]
* RPS7 (105587580): small subunit ribosomal protein S7e [K02993]
* RPS8 (105594613): small subunit ribosomal protein S8e [K02995]
* MRPS9 (105583622): small subunit ribosomal protein S9 [K02996]
* RPS9 (105595666): small subunit ribosomal protein S9e [K02997]
* RPSA (105574000): 40S ribosomal protein SA [K02998]
* 105597351: 40S ribosomal protein SA-like [K02998]
* RACK1 (105590445): guanine nucleotide-binding protein subunit beta-2-like 1 protein [K14753]
* MRPL58 (105577829): peptidyl-tRNA hydrolase ICT1, mitochondrial [K15033; EC 3.1.1.29]
* MRPS18B (105600027): small subunit ribosomal protein S18b, mitochondrial [K16174]
* AURKAIP1 (105572426): aurora kinase A-interacting protein (small subunit ribosomal protein S38) [K16830]
* MRPS22 (105586373): small subunit ribosomal protein S22 [K17401]
* MRPS23 (105583299): small subunit ribosomal protein S23 [K17402]
* MRPS24 (105596921): small subunit ribosomal protein S24 [K17403]
* MRPS25 (105585832): small subunit ribosomal protein S25 [K17404]
* MRPS26 (105582157): small subunit ribosomal protein S26 [K17405]
* MRPS27 (105599235): small subunit ribosomal protein S27 [K17406]
* MRPS28 (105572936): small subunit ribosomal protein S28 [K17407]
* DAP3 (105594492): small subunit ribosomal protein S29 [K17408]
* MRPS30 (105583517): small subunit ribosomal protein S30 [K17409]
* MRPS31 (105587832): small subunit ribosomal protein S31 [K17410]
* 105571472: small subunit ribosomal protein S33 [K17411]
* MRPS33 (105589672): small subunit ribosomal protein S33 [K17411]
* MRPS34 (105573767): small subunit ribosomal protein S34 [K17412]
* MRPS35 (105601539): small subunit ribosomal protein S35 [K17413]
* 105591072: 28S ribosomal protein S36, mitochondrial-like [K17414]
* KGD4 (105599252): 28S ribosomal protein S36, mitochondrial [K17414]
* MRPL37 (105596002): large subunit ribosomal protein L37 [K17418]
* MRPL38 (105577711): large subunit ribosomal protein L38 [K17419]
* MRPL39 (105571828): large subunit ribosomal protein L39 [K17420]
* MRPL41 (105580641): large subunit ribosomal protein L41 [K17422]
* MRPL42 (105573387): large subunit ribosomal protein L42 [K17423]
* MRPL43 (105581848): large subunit ribosomal protein L43 [K17424]
* MRPL44 (105586987): large subunit ribosomal protein L44 [K17425; EC 3.1.26.-]
* MRPL46 (105592426): large subunit ribosomal protein L46 [K17427]
* 105584533: large subunit ribosomal protein L47 [K17428]
* MRPL47 (105597732): large subunit ribosomal protein L47 [K17428]
* MRPL48 (105578767): large subunit ribosomal protein L48 [K17429]
* MRPL49 (105577452): large subunit ribosomal protein L49 [K17430]
* 105590680: large subunit ribosomal protein L49 [K17430]
* MRPL50 (105593019): large subunit ribosomal protein L50 [K17431]
* MRPL51 (105583017): large subunit ribosomal protein L51 [K17432]
* MRPL52 (105598796): large subunit ribosomal protein L52 [K17433]
* MRPL54 (105591790): large subunit ribosomal protein L54 [K17435]
* MRPL55 (105597685): large subunit ribosomal protein L55 [K17436]
* PTCD3 (105587666): pentatricopeptide repeat domain-containing protein 3 (small subunit ribosomal protein S39) [K17659]
* rns (26408640): mitochondrial 12S ribosomal RNA [K26191]
* rnl (26408650): mitochondrial 16S ribosomal RNA [K26192]

This pathway is Ribosome - Cercocebus atys (sooty mangabey).
KEGG pathway caty03010
Class: Genetic Information Processing > Translation
